Target: Snap23
Organism: Rattus norvegicus (translated from human by orthology)
Identifier: M0R4V3

Regulation collected from pathway and interaction resources:
- Prkca acts on Snap23 [HPRD, HPRD-phos, NetworKIN, PhosphoNetworks, PhosphoPoint, PhosphoSite, SIGNOR, iPTMnet, phosphoELM; PMID 12930825, 18578522, 19651622, 20068231, 20166139, 17570479]
- A6IW61 acts on Snap23 [PhosphoSite, REACH, Sparser; PMID 18692471, 18936782, 23592986]
- A0A0G2K920 acts on Snap23 [HPRD, PhosphoPoint, SPIKE; PMID 10588641]
- A0A0G2JSI8 regulates transcription of Snap23 [HTRIdb; PMID 20610535]
- Binding partners, no direction known: A0A8I6AQV6 [HINT, HPRD, SPIKE; PMID 10713150, 35271311, 16189514]; A0A8J8XWW1 [HPRD, SPIKE; PMID 12124380, 16189514]; A6I6F4 [SPIKE; PMID 20562859]; A6J0S7 [HINT, Lit-BM-17; PMID 10648404, 12651853, 12828989, 8663154, 9168999, 10820264]; Abi3 [HPRD, SPIKE; PMID 16189514]; Fxr2 [HPRD, SPIKE; PMID 16189514, 16713569]; Kif5b [HPRD, Lit-BM-17; PMID 12475239]; Napa [HINT, HPRD, IntAct, SPIKE; PMID 30833792, 33961781, 35271311, 16189514]; Nsf [SPIKE; PMID 20562859]; Scamp1 [HPRD, SPIKE; PMID 12124380, 16713569]; Scgn [HINT, HPRD, SPIKE; PMID 21528130, 33961781, 16189514]; Stx11 [HINT, HPRD, HuRI, InnateDB, IntAct, Lit-BM-17, SPIKE; PMID 10036234, 33961781, 25244094, 16189514, 21900206, 25416956, 32296183, 25748427]; Stx12 [HINT, HPRD; PMID 33961781, 35271311, 9507000]; Stx1a [HINT, HPRD, Lit-BM-17; PMID 12209004, 12651853, 26359495, 8663154, 9168999, 9852078, 12828989, 24722188]; Stx1b [HINT, Lit-BM-17; PMID 12651853, 26359495]; Stx6 [HINT, HPRD, SPIKE; PMID 11001914, 35271311, 16189514]; Stxbp2 [HPRD, SPIKE; PMID 12773094, 16189514]; Stxbp5 [HPRD, InnateDB; PMID 12832401, 25244094]; Vamp1 [HPRD, SPIKE; PMID 8663154, 16189514]; Vamp3 [HINT, HPRD, IntAct, SPIKE; PMID 24373201, 26359495, 35271311, 12828989, 16189514]; Vamp7 [BioGRID, HINT, HPRD; PMID 9614185, 26359495]